# Protein modification > phosphorylation > TKL protein kinase superfamily > protein kinase (LRR-XIV)

Organism: Hordeum vulgare
Source: MapMan bin assignment (PLAZA 5.0)

Genes assigned to this bin (3):
- Horvu_MOREX_2H01G367100
- Horvu_MOREX_4H01G058500
- Horvu_MOREX_5H01G588800

Identifier: 18.4.1.14
Parent bin: Protein modification > phosphorylation > TKL protein kinase superfamily
